MapMan bin: Protein homeostasis > ubiquitin-proteasome system > ubiquitin-fold protein conjugation > Cullin-based ubiquitylation complexes > SKP1-CUL1-FBX (SCF) E3 ubiquitin ligase complexes > F-BOX substrate adaptor activities > substrate adaptor (EDL)
Species: Lupinus albus
Database: MapMan bin assignment (PLAZA 5.0)
Identifier: 19.2.2.8.1.4.2
Parent bin: Protein homeostasis > ubiquitin-proteasome system > ubiquitin-fold protein conjugation > Cullin-based ubiquitylation complexes > SKP1-CUL1-FBX (SCF) E3 ubiquitin ligase complexes > F-BOX substrate adaptor activities

Genes assigned to this bin (3):
- Lalb_Chr06g0175081
- Lalb_Chr21g0318461
- Lalb_Chr24g0396391
